Amino sugar and nucleotide sugar metabolism - Parascardovia denticolens
KEGG pathway pdo00520
Organism: Parascardovia denticolens (Prokaryotes > Bacteria > Actinomycetota > Parascardovia)
Derived from the reference map by orthology, which does not show that the pathway is active here.
Class: Metabolism > Carbohydrate metabolism

UDP-MurNAc biosynthesis, Fru-6P => UDP-MurNAc (module M00995, complete in this genome)
(1) D-Fructose 6-phosphate => D-Glucosamine 6-phosphate. L-Glutamine + D-Fructose 6-phosphate <=> L-Glutamate + D-Glucosamine 6-phosphate (R00768, EC 2.6.1.16). Catalysed by glutamine---fructose-6-phosphate transaminase (isomerizing): PSDT_1055.
(2) D-Glucosamine 6-phosphate <=> alpha-D-Glucosamine 1-phosphate. alpha-D-Glucosamine 1-phosphate <=> D-Glucosamine 6-phosphate (R02060, EC 5.4.2.10). Catalysed by phosphoglucosamine mutase: PSDT_1204.
(3) alpha-D-Glucosamine 1-phosphate => N-Acetyl-alpha-D-glucosamine 1-phosphate. Acetyl-CoA + alpha-D-Glucosamine 1-phosphate <=> CoA + N-Acetyl-alpha-D-glucosamine 1-phosphate (R05332, EC 2.3.1.157). Catalysed by bifunctional UDP-N-acetylglucosamine pyrophosphorylase / glucosamine-1-phosphate N-acetyltransferase: PSDT_0527.
(4) N-Acetyl-alpha-D-glucosamine 1-phosphate => UDP-N-acetyl-alpha-D-glucosamine. UTP + N-Acetyl-alpha-D-glucosamine 1-phosphate <=> Diphosphate + UDP-N-acetyl-alpha-D-glucosamine (R00416, EC 2.7.7.23). Catalysed by bifunctional UDP-N-acetylglucosamine pyrophosphorylase / glucosamine-1-phosphate N-acetyltransferase: PSDT_0527.
(5) UDP-N-acetyl-alpha-D-glucosamine => UDP-N-acetyl-3-(1-carboxyvinyl)-D-glucosamine. Phosphoenolpyruvate + UDP-N-acetyl-alpha-D-glucosamine <=> UDP-N-acetyl-3-(1-carboxyvinyl)-D-glucosamine + Orthophosphate (R00660, EC 2.5.1.7). Catalysed by UDP-N-acetylglucosamine 1-carboxyvinyltransferase: PSDT_0258.
(6) UDP-N-acetyl-3-(1-carboxyvinyl)-D-glucosamine => UDP-N-acetylmuramate. UDP-N-acetylmuramate + NAD+ <=> UDP-N-acetyl-3-(1-carboxyvinyl)-D-glucosamine + NADH + H+ (R03191, EC 1.3.1.98). Catalysed by UDP-N-acetylmuramate dehydrogenase: PSDT_1237. Alternatively: UDP-N-acetylmuramate + NADP+ <=> UDP-N-acetyl-3-(1-carboxyvinyl)-D-glucosamine + NADPH + H+ (R03192, EC 1.3.1.98). Catalysed by UDP-N-acetylmuramate dehydrogenase: PSDT_1237.

UDP-Glc biosynthesis, Glc => UDP-Glc (module M00549, complete in this genome)
(1) alpha-D-Glucose => alpha-D-Glucose 6-phosphate. ATP + alpha-D-Glucose <=> ADP + alpha-D-Glucose 6-phosphate (R01786, EC 2.7.1.2). Catalysed by glucokinase: PSDT_0729. Alternatively: Polyphosphate + alpha-D-Glucose <=> Polyphosphate + alpha-D-Glucose 6-phosphate (R02189, EC 2.7.1.63). Catalysed by polyphosphate glucokinase: PSDT_0990.
(2) alpha-D-Glucose 6-phosphate <=> D-Glucose 1-phosphate. D-Glucose 1-phosphate <=> alpha-D-Glucose 6-phosphate (R00959, EC 5.4.2.2). Catalysed by phosphoglucomutase: PSDT_1019.
(3) D-Glucose 1-phosphate <=> UDP-glucose. UTP + D-Glucose 1-phosphate <=> Diphosphate + UDP-glucose (R00289, EC 2.7.7.9). Catalysed by UTP--glucose-1-phosphate uridylyltransferase: PSDT_0796.

UDP-Gal biosynthesis, Gal => UDP-Gal (module M00554, complete in this genome)
(1) alpha-D-Galactose => alpha-D-Galactose 1-phosphate. ATP + alpha-D-Galactose <=> ADP + alpha-D-Galactose 1-phosphate (R01092, EC 2.7.1.6). Catalysed by galactokinase: PSDT_1184.
(2) alpha-D-Galactose 1-phosphate <=> UDP-alpha-D-galactose. UDP-glucose + alpha-D-Galactose 1-phosphate <=> D-Glucose 1-phosphate + UDP-alpha-D-galactose (R00955, EC 2.7.7.12). Catalysed by UDPglucose--hexose-1-phosphate uridylyltransferase: PSDT_1185.

UDP-Galf biosynthesis, UDP-Glc => UDP-Galf (module M01004, complete in this genome)
(1) UDP-glucose <=> UDP-alpha-D-galactose (R00291, EC 5.1.3.2). Catalysed by UDP-glucose 4-epimerase: PSDT_1131.
(2) UDP-alpha-D-galactose <=> UDP-alpha-D-galactofuranose (R00505, EC 5.4.99.9). Catalysed by UDP-galactopyranose mutase: PSDT_0239.

GDP-Man biosynthesis, Fru-6P => GDP-Man (module M01000, partly present)
(1) D-Fructose 6-phosphate <=> D-Mannose 6-phosphate. D-Mannose 6-phosphate <=> D-Fructose 6-phosphate (R00772, EC 5.3.1.8). Catalysed by mannose-6-phosphate isomerase: PSDT_1138.
(2) D-Mannose 6-phosphate <=> D-Mannose 1-phosphate. Reaction R01818. No gene is listed for this step.
(3) D-Mannose 1-phosphate <=> GDP-mannose. GTP + D-Mannose 1-phosphate <=> Diphosphate + GDP-mannose (R00885, EC 2.7.7.13). Catalysed by mannose-1-phosphate guanylyltransferase: PSDT_0221.

Further reactions
- D-Glucosamine 6-phosphate => D-Fructose 6-phosphate. D-Glucosamine 6-phosphate + H2O <=> D-Fructose 6-phosphate + Ammonia (R00765, EC 3.5.99.6). Catalysed by glucosamine-6-phosphate deaminase: PSDT_1013.
- N-Acetyl-D-glucosamine 6-phosphate => D-Glucosamine 6-phosphate. N-Acetyl-D-glucosamine 6-phosphate + H2O <=> D-Glucosamine 6-phosphate + Acetate (R02059, EC 3.5.1.25). Catalysed by N-acetylglucosamine-6-phosphate deacetylase: PSDT_1014.
- alpha-D-Glucose 6-phosphate <=> beta-D-Fructose 6-phosphate (R02740, EC 5.3.1.9). Catalysed by glucose-6-phosphate isomerase: PSDT_0222.
- alpha-D-Glucose 6-phosphate <=> D-Fructose 6-phosphate (R13199, EC 5.3.1.9). Catalysed by glucose-6-phosphate isomerase: PSDT_0222.
- D-Glucose 1-phosphate <=> ADP-glucose. ATP + D-Glucose 1-phosphate <=> Diphosphate + ADP-glucose (R00948, EC 2.7.7.27). Catalysed by glucose-1-phosphate adenylyltransferase: PSDT_0860.
- UDP-L-arabinose <=> UDP-L-arabinofuranose (R09009, EC 5.4.99.9). Catalysed by UDP-galactopyranose mutase: PSDT_0239.
- Arabinan => L-Arabinose. Arabinan + H2O <=> Arabinan + L-Arabinose (R01762, EC 3.2.1.55). Catalysed by alpha-L-arabinofuranosidase: PSDT_0308.
- D-Fructose => D-Fructose 6-phosphate. ATP + D-Fructose <=> ADP + D-Fructose 6-phosphate (R00760, EC 2.7.1.4). Catalysed by fructokinase: PSDT_0641, PSDT_0670.

Compounds on the reference map, across all species
UDP-glucose; D-Glucose; UDP-N-acetyl-alpha-D-glucosamine; UDP-alpha-D-galactose; D-Fructose 6-phosphate; D-Fructose; GDP-mannose; D-Glucose 1-phosphate; CMP-N-acetylneuraminate; N-Acetyl-D-glucosamine; D-Mannose; UDP-glucuronate; D-Xylose; UDP-D-xylose; D-Glucuronate; UDP-N-acetyl-D-galactosamine; D-Arabinose; L-Arabinose; alpha-D-Glucose; N-Acetylneuraminate; D-Mannose 6-phosphate; GDP-L-fucose; D-Glucosamine; D-Galacturonate; D-Glucosamine 6-phosphate; N-Acetyl-D-glucosamine 6-phosphate; GDP-glucose; alpha-D-Galactose 1-phosphate; Chitin; ADP-glucose; CDP-glucose; UDP-D-galacturonate; D-Mannose 1-phosphate; N-Acetyl-D-mannosamine; alpha-D-Glucose 6-phosphate; Pectin; Chitosan; UDP-L-arabinose; GDP-D-mannuronate; alpha-D-Galactose; Ferricytochrome b5; Ferrocytochrome b5; L-Fucose; UDP-N-acetylmuramate; N-Acetyl-D-galactosamine; UDP-N-acetyl-D-mannosamine; CDP-4-dehydro-6-deoxy-D-glucose; GDP-4-dehydro-6-deoxy-D-mannose; UDP-apiose; Chitobiose; CDP-abequose; UDP-L-rhamnose; GDP-L-galactose; 1,4-beta-D-Xylan; Arabinan; N-Acetylmuramate; GDP-6-deoxy-D-talose; L-Fucose 1-phosphate; GDP-6-deoxy-D-mannose; N-Glycoloyl-neuraminate; CDP-3,6-dideoxy-D-glucose; CDP-3,6-dideoxy-D-mannose; CMP-N-glycoloylneuraminate; UDP-alpha-D-galactofuranose; beta-L-Arabinose 1-phosphate; 1-Phospho-alpha-D-galacturonate; UDP-4-dehydro-6-deoxy-D-glucose; N-Acetyl-D-mannosamine 6-phosphate; CDP-4-dehydro-3,6-dideoxy-D-glucose; N-Acetyl-alpha-D-glucosamine 1-phosphate; UDP-N-acetyl-2-amino-2-deoxy-D-glucuronate; UDP-2-acetamido-4-dehydro-2,6-dideoxyglucose; UDP-2-acetamido-4-amino-2,4,6-trideoxy-alpha-D-glucose; UDP-N-acetyl-3-(1-carboxyvinyl)-D-glucosamine; D-Glucuronate 1-phosphate; D-Glucosaminide; alpha-D-Glucosamine 1-phosphate; UDP-N-acetyl-D-mannosaminouronate; N-Acetylneuraminate 9-phosphate; D-Galactosamine 6-phosphate; UDP-6-sulfoquinovose; UDP-N-acetyl-D-galactosaminuronic acid; GDP-L-gulose; UDP-L-Ara4N; UDP-L-Ara4FN; UDP-L-Ara4O; Undecaprenyl phosphate alpha-L-Ara4FN; Undecaprenyl phosphate alpha-L-Ara4N; alpha-D-Arabinopyranose 1-phosphate; N-Acetylmuramic acid 6-phosphate; GDP-D-arabinopyranose; CDP-4-dehydro-3,6-dideoxy-D-glucose epimer; CDP-ascarylose; UDP-4-keto-rhamnose; N-Acetyl-alpha-D-galactosamine 1-phosphate; UDP-L-arabinofuranose; UDP-2,3-diacetamido-2,3-dideoxy-alpha-D-glucuronate; UDP-2,3-diacetamido-2,3-dideoxy-alpha-D-mannuronate; 1,6-Anhydro-N-acetyl-beta-muramate; UDP-2-acetamido-2,6-dideoxy-beta-L-arabino-hexos-4-ulose; UDP-4-amino-4,6-dideoxy-N-acetyl-beta-L-altrosamine; UDP-2,4-bis(acetamido)-2,4,6-trideoxy-beta-L-altropyranose; 2,4-Bis(acetamido)-2,4,6-trideoxy-beta-L-altropyranose; Pseudaminic acid; CMP-pseudaminic acid; UDP-N,N'-diacetylbacillosamine; UDP-2-acetamido-3-amino-2,3-dideoxy-alpha-D-glucuronate; UDP-2-acetamido-2-deoxy-alpha-D-ribo-hex-3-uluronate; N,N'-Diacetyllegionaminate; CMP-N,N'-diacetyllegionaminate; 2,4-Diacetamido-2,4,6-trideoxy-D-mannopyranose; GDP-4-amino-4,6-dideoxy-alpha-D-mannose; GDP-4-acetamido-4,6-dideoxy-alpha-D-mannose; 3-Deoxy-D-glycero-D-galacto-non-2-ulopyranosonate; N-Acetylmuramic acid alpha-1-phosphate; 3-Deoxy-D-glycero-D-galacto-non-2-ulopyranosonate 9-phosphate; CMP-3-deoxy-D-glycero-D-galacto-non-2-ulopyranosonate; alpha-D-Galactosamine 1-phosphate

Modules complete in this genome
- UDP-Glc biosynthesis, Glc => UDP-Glc (M00549)
- UDP-Gal biosynthesis, Gal => UDP-Gal (M00554)
- UDP-GlcNAc biosynthesis, prokaryotes, Fru-6P => UDP-GlcNAc (M00909)
- UDP-MurNAc biosynthesis, Fru-6P => UDP-MurNAc (M00995)
- UDP-Galf biosynthesis, UDP-Glc => UDP-Galf (M01004)

Related pathways
- Glycolysis / Gluconeogenesis; Pentose and glucuronate interconversions; Fructose and mannose metabolism; Galactose metabolism; Starch and sucrose metabolism; Peptidoglycan biosynthesis
